# Protein modification > phosphorylation > TKL protein kinase superfamily > MLK protein kinase families > protein kinase (MLK-PP2C)

Organism: Citrus clementina
Source: MapMan bin assignment (PLAZA 5.0)

Genes assigned to this bin (1):
- LOC18038782 (protein kinase and PP2C-like domain-containing protein)

Identifier: 18.4.1.31.3
Parent bin: Protein modification > phosphorylation > TKL protein kinase superfamily > MLK protein kinase families
